Pathway: Nucleocytoplasmic transport - Thermococcus argininiproducens
KEGG pathway thei03013
Organism: Thermococcus argininiproducens (Prokaryotes > Archaea > Methanobacteriota > Thermococcus)
Projected from a reference pathway through KEGG orthologs, so not all of it need apply to this organism.
Class: Genetic Information Processing > Translation

The exchange of molecules between the nucleus and cytoplasm is mediated through nuclear pore complexes (NPCs) embedded in the nuclear envelope. The NPC is composed of highly conserved, distinct structural modules: the inner pore ring, the cytoplasmic and nuclear rings as well as the cytoplasmic filaments and the nuclear basket. Nuclear transport receptors (e.g. importins and exportins) mediate translocation of cargos through the NPC. Cargo proteins harbouring a nuclear export signal (NES) bind to exportins and Ran-GTP to form an export complex in the nucleoplasm. Nuclear export of bulk mRNA is provided by the non-karyopherin transport proteins TAP-p15 in a Ran-GTP-independent manner. Several EJC factors are known to function in mRNA export.

Genes
- tuf (K1720_00120): translation elongation factor EF-1 subunit alpha [K03231]
- K1720_04450: Nonsense-mediated mRNA decay NMD3 like protein [K07562]
